Organism: Vaccinium macrocarpon
Source: MapMan bin assignment (PLAZA 5.0)

Genes assigned to this bin (3):
- vmacro08151
- vmacro08150
- vmacro08152

MapMan bin: Cell wall organisation > hemicellulose > xyloglucan > biosynthesis > 1,6-alpha-xylosyltransferase (XXT)
Identifier: 21.2.1.1.2
Parent bin: Cell wall organisation > hemicellulose > xyloglucan > biosynthesis
